One CAZy family.
Activities in Family: GDP-L-Fuc: LacNAc-protein α-1,3-L-fucosyltransferase (EC 2.4.1.-); GDP-L-Fuc: galactoside α-1,2-L-fucosyltransferase (EC 2.4.1.69);
Mechanism: Inverting

Characterized enzymes:
GDP-L-Fuc: lactose α-1,2-L-fucosyltransferase (WbgL), EC 2.4.1.69 - Escherichia coli O126; GenBank ABE98421.1; UniProt A6M9C2
α-1,2-L-fucosyltransferase (WbiQ;Orf13), EC 2.4.1.69 - Escherichia coli O127:K63(B8); GenBank AAR90894.1; UniProt Q5J7C6
GDP-L-Fuc: lactulose / lactose / β-Gal-1,4-Man / β-Gal-1,3-α-GalNAc-1-R α-1,2-L-fucosyltransferase (WbsJ), EC 2.4.1.69 - Escherichia coli O128:B12; GenBank AAO37698.1; UniProt Q6XQ53
GDP-L-Fuc: β-Gal-1,3-α-GalNAc-1-R α-1,2-L-fucosyltransferase (WbwK), EC 2.4.1.69 - Escherichia coli O86:B7; GenBank AAO37719.1; UniProt Q58YV9, Q5JBG3
GDP-L-Fuc: β-LacNAc-protein / α-Neu5Ac-2,3-β-LacNAc-protein α-1,3-L-fucosyltransferase (Ft1;HhFT1;HH0072), EC 2.4.1.- - Helicobacter hepaticus ATCC 51449; GenBank AAP76669.1; UniProt Q7VK20
α-1,2-fucosyltransferase (FucT2), EC 2.4.1.69 - Helicobacter pylori UA1234; GenBank AAD29863.1; UniProt Q9X435
α-1,2-fucosyltransferase (FucT2), EC 2.4.1.69 - Helicobacter pylori UA802; GenBank AAC99764.1; UniProt Q9X3N7
GDP-L-Fuc: galactoside α-1,2-L-fucosyltransferase (Tll0994), EC 2.4.1.69 - Thermosynechococcus vestitus BP-1; GenBank BAC08546.1; UniProt Q8DK72
α-1,2-fucosyltransferase (Fut2), EC 2.4.1.69 - Bos taurus; GenBank CAA67931.1; UniProt Q28113
α-1,2-fucosyltransferase (Sec1), EC 2.4.1.69 - Bos taurus; GenBank AAF03411.1; UniProt Q9TTY3
α-1,2-fucosyltransferase (Fut1), EC 2.4.1.69 - Bos taurus; GenBank AAF07933.1; UniProt A4IFH1, F6Q1T7, Q0V8Q6, Q9TTY7
GDP-L-Fuc: β-Gal-1,3-α-GalNAc-1-O-R α-1,2-L-fucosyltransferase (Fut-2;CE2FT-1;EGAP9.2), EC 2.4.1.69 - Caenorhabditis elegans Bristol N2; GenBank AAC25844.1; UniProt P91200
GDP-L-Fuc: β-Gal-1,3-α-GalNAc-1-R α-1,2-L-fucosyltransferase (CE2FT2;CE2FT-2; F08A8.5), EC 2.4.1.69 - Caenorhabditis elegans Bristol N2; GenBank CAN99658.1; UniProt A5Z2X3, O62141
α-1,2-fucosyltransferase Fut1, EC 2.4.1.69 - Chlorocebus sabaeus; GenBank BAA29047.1; UniProt O77711
α-1,2-fucosyltransferase Fut2, EC 2.4.1.69 - Chlorocebus sabaeus; GenBank BAA31692.1; UniProt O77712
α-1,2-fucosyltransferase FutH, EC 2.4.1.69 - Eulemur fulvus; GenBank AAF14063.1; UniProt Q9TUE6
α-1,2-fucosyltransferase Fut2, EC 2.4.1.69 - Gorilla gorilla; GenBank BAA31128.1; UniProt O77486, O77486
α-1,2-fucosyl transferase Fut1, EC 2.4.1.69 - Gorilla gorilla; GenBank AAF14067.1; UniProt Q9TUD4
α-1,2-fucosyltransferase 1 (Fut1), EC 2.4.1.69 - Homo sapiens; GenBank AAA52639.1; UniProt A0A076G425, A0A097IQZ3, A0A0A0QYD1, A0A0A0R222, A0A165G1H9, A0A1Z1GDY1, A0A385GJ30, A0A385KNS4, A0A385KNS6, A0A385KNT8, A0A386QWH3, A0A386QWH6, A0A386QWJ3, A0A3G1I9E6, A0A3G1NJS2, A0A3G2WIG3, A0A7L9R2Q2, A0A7S8F8B8, A0A7T6AP85, A7XM28, A7XM32, A7XM36, B3GVB9, C0L7J0, C7F6W7, E3UTT6, F1D990, F5BH05, I7C6Y9, J9XSG7, O14504, P19526, Q4JGW8, Q5U805, Q6IZA2, Q76N68, Q8IVN2, Q8WXB6, T1WH77, U5NK91
fucosyltransferase 2, partial (Fut2), EC 2.4.1.69 - Homo sapiens; GenBank AAC24453.1; UniProt A8K2L2, B3W6G7, B5B9L6, Q10981, Q5XLR8, Q7KZZ1, Q99450, W6E7L2, W6E8M9
α-1,2-fucosyltransferase (Sec1), EC 2.4.1.69 - Hylobates agilis; GenBank BAA21879.1; UniProt Q6LA46
α-1,2-fucosyltransferase FutH, EC 2.4.1.69 - Hylobates lar; GenBank AAF14062.1; UniProt Q9TUE7
α-1,2-fucosyltransferase Fut2, EC 2.4.1.69 - Hylobates lar; GenBank AAF25585.1; UniProt Q9TTC7
α-1,2-fucosyltransferase Sec1, EC 2.4.1.69 - Macaca mulatta; GenBank AAF14070.1; UniProt Q9TUD1
α-1,2-fucosyltransferase Fut1, EC 2.4.1.69 - Macaca mulatta; GenBank AAF14069.1; UniProt Q9TUD2
α-1,2-fucosyltransferase (Fut2;Sec2), EC 2.4.1.69 - Mus musculus; GenBank AAF45146.1; UniProt A6H6C9, O70504, Q9JL27
α-1,2-fucosyltransferase (Fut1), EC 2.4.1.69 - Mus musculus; GenBank AAD25352.1; UniProt O09160, P97327, Q32MG3
α-1,2-fucosyltransferase (Sec1;Fut3), EC 2.4.1.69 - Mus musculus C57BL/6J; GenBank BAC26862.1; UniProt P97353, Q3ZB27, Q496T8, Q8CDC9
α-1,2-fucosyltransferase (Fut1;RFT-I), EC 2.4.1.69 - Oryctolagus cuniculus; GenBank CAA56513.1; UniProt Q10979
α-1,2-fucosyltransferase (Fut2;RFT-II), EC 2.4.1.69 - Oryctolagus cuniculus; GenBank CAA56512.1; UniProt Q10983
GDP-L-Fuc: β-galactoside α-1,2-fucosyltransferase 3 (Fut3), EC 2.4.1.69 - Oryctolagus cuniculus; GenBank CAA62669.1; UniProt Q29505
α-1,2-fucosyltransferase Fut2, EC 2.4.1.69 - Pan troglodytes; GenBank BAA31127.1; UniProt O77485
α-1,2-fucosyltransferase Fut1, EC 2.4.1.69 - Pan troglodytes; GenBank AAF14065.1; UniProt Q9TUD6
α-1,2-fucosyltransferase (Sec1), EC 2.4.1.69 - Pongo pygmaeus; GenBank BAA21880.1; UniProt Q6LA45
α-1,2-fucosyltransferase (Fut2), EC 2.4.1.69 - Pongo pygmaeus; GenBank BAA31129.1; UniProt O77487
α-1,2-L-fucosyltransferase (Fut2;Ftb;FutB), EC 2.4.1.69 - Rattus norvegicus; GenBank AAF72200.1; UniProt O35087, O55025, Q10984, Q9JK44, Q9R275
α-1,2-fucosyltransferase C (Ftc) (fragment), EC 2.4.1.69 - Rattus norvegicus; GenBank AAD24470.2; UniProt Q9WUE6
α-1,2-L-fucosyltransferase (Fut1;Fta;FutA), EC 2.4.1.69 - Rattus norvegicus; GenBank AAD24468.1; UniProt A6JB59, Q10980
α-1,2-L-fucosyltransferase (Fut1), EC 2.4.1.69 - Sus scrofa; GenBank AAB81884.1; UniProt A0A159ZS85, Q29043
α-1,2-L-fucosyltransferase (Fut2), EC 2.4.1.69 - Sus scrofa; GenBank AAB81883.1; UniProt Q10982

Name of this entry: GlycosylTransferase family GT11.